Organism: Ephemerocybe angulata. Proteins placed by automatic annotation (unreviewed entries).

Other members. Genes: D9611_011530 (A0A8H5AV69), D9611_004445 (A0A8H5F617), DFP72DRAFT_1032096 (A0A8H6I4S4), DFP72DRAFT_325717 (A0A8H6IFZ4), DFP72DRAFT_1032205 (A0A8H6MA12), DFP72DRAFT_1106570 (A0A8H6MBP5)

Pathway: cellulose degradation (glycan metabolism) in Ephemerocybe angulata.
